FMN biosynthesis in Limosilactobacillus reuteri subsp. reuteri

Class: Cofactor biosynthesis. Proteins placed by automatic annotation (unreviewed entries).

Sub-pathway: FMN from riboflavin (ATP route)
Step 1 of 1: riboflavin kinase (EC 2.7.1.26); FAD synthase (EC 2.7.7.2). Genes: Lreu_0702 (A5VJE3)
  riboflavin + ATP = FMN + ADP + H(+) [RHEA:14357]
  FMN + ATP + H(+) = FAD + diphosphate [RHEA:17237]
